Cell wall organisation > lignin > monolignol biosynthesis > Cyt-P450 hydroxylase electron supply > NADPH:cytochrome P450 reductase (CPR)
Lonicera japonica, MapMan bin assignment (PLAZA 5.0)

Identifier: 21.6.1.10.1
Parent bin: Cell wall organisation > lignin > monolignol biosynthesis > Cyt-P450 hydroxylase electron supply

Genes assigned to this bin (5):
Lj4C717G5 Lj9A24T28 Lj9C26T2 Lj5A7T12 Lj4C738G5
